Tetrahydrofolate interconversion in Arthrobacter livingstonensis

Class: One-carbon metabolism. Proteins placed by automatic annotation (unreviewed entries).

Member: glycine hydroxymethyltransferase (EC 2.1.2.1). Genes: glyA (CVV68_20095, A0A2V5L1F4), glyA (CVV68_06610, A0A2V5LAF1), glyA (CVV68_04225, A0A2V5LCA3)
  (6R)-5,10-methylene-5,6,7,8-tetrahydrofolate + glycine + H2O = (6S)-5,6,7,8-tetrahydrofolate + L-serine [RHEA:15481]
Member: methylenetetrahydrofolate reductase (NADH) (EC 1.5.1.54); methylenetetrahydrofolate reductase [NAD(P)H] (EC 1.5.1.20). Genes: CVV68_10360 (A0A2V5LAH0), CVV68_03555 (A0A2V5LFF1)
  (6S)-5-methyl-5,6,7,8-tetrahydrofolate + NAD(+) = (6R)-5,10-methylene-5,6,7,8-tetrahydrofolate + NADH + H(+) [RHEA:19821]
Member: methenyltetrahydrofolate cyclohydrolase (EC 3.5.4.9); methylenetetrahydrofolate dehydrogenase (NADP(+)) (EC 1.5.1.5). Genes: folD (CVV68_06605, A0A2V5LAT8)
  (6R)-5,10-methenyltetrahydrofolate + H2O = (6R)-10-formyltetrahydrofolate + H(+) [RHEA:23700]
  (6R)-5,10-methylene-5,6,7,8-tetrahydrofolate + NADP(+) = (6R)-5,10-methenyltetrahydrofolate + NADPH [RHEA:22812]
